Organism: Enterococcus columbae DSM 7374 = ATCC 51263. Proteins placed by automatic annotation (unreviewed entries).

Member: glucosamine-1-phosphate N-acetyltransferase (EC 2.3.1.157); UDP-N-acetylglucosamine diphosphorylase (EC 2.7.7.23). Genes: glmU (I568_02331, S0K3H1)
  alpha-D-glucosamine 1-phosphate + acetyl-CoA = N-acetyl-alpha-D-glucosamine 1-phosphate + CoA + H(+) [RHEA:13725]
  N-acetyl-alpha-D-glucosamine 1-phosphate + UTP + H(+) = UDP-N-acetyl-alpha-D-glucosamine + diphosphate [RHEA:13509]

Pathway: LPS lipid A biosynthesis (bacterial outer membrane biogenesis) in Enterococcus columbae DSM 7374 = ATCC 51263.
